Phosphatidylinositol signaling pathway in Ursus americanus

Class: Signal transduction. Proteins placed by automatic annotation (unreviewed entries).

Member. Genes: INPP4A (A0A452R230)
  1D-myo-inositol 3,4-bisphosphate + H2O = 1D-myo-inositol 3-phosphate + phosphate [RHEA:43388]
  1D-myo-inositol 1,3,4-trisphosphate + H2O = 1D-myo-inositol 1,3-bisphosphate + phosphate [RHEA:43392]
